Arginine degradation

Organism: Lactuca sativa
Source: Plant Reactome R-LSA-1119289; GO: obsolete L-arginine catabolic process to proline via ornithine (GO:0010121)

Inferred computationally, by protein orthology, from the curated rice pathway; names of forms and residue numbers follow that pathway's proteins.

Parent pathway: Amino acid biosynthesis

Steps (the source gives no order):

Step 1: Conversion of arginine to ornithine
Inputs: H2O + L-Arg
Outputs: Urea + L-Orn
Takes place in: mitochondrial matrix
Catalysed by: gene-LSAT_4X43080, arginase activity (EC 3.5.3.1)
Where:
  L-Arg = L-argininium(1+)
  L-Orn = L-ornithinium(1+)

Step 2: Conversion of P5C to L-Pro
Inputs: 1PYR-5COOH + NAD(P)H + H+
Outputs: L-Pro + NAD(P)+
Takes place in: cytosol
Catalysed by: gene-LSAT_4X129320, pyrroline-5-carboxylate reductase activity (EC 1.5.1.2)
Where:
  1PYR-5COOH = (S)-1-pyrroline-5-carboxylate
  L-Pro = L-proline zwitterion

Step 3: Conversion of P5C to glutamate
Inputs: 1PYR-5COOH + NAD+
Outputs: NADH + H+ + L-Glu
Takes place in: mitochondrial matrix
Catalysed by: Homologues of P5C dehydrogenase, L-glutamate gamma-semialdehyde dehydrogenase (NAD+) activity (EC 1.2.1.88)
Where:
  L-Glu = L-glutamate(1-)
  Homologues of P5C dehydrogenase = any of gene-LSAT_4X107620, gene-LSAT_1X10981

Participating genes (4): gene-LSAT_1X10981, gene-LSAT_4X107620, gene-LSAT_4X129320, gene-LSAT_4X43080